XMP biosynthesis via de novo pathway in Fimbriimonas ginsengisoli Gsoil 348

Class: Purine metabolism. Proteins placed by automatic annotation (unreviewed entries).

Sub-pathway: XMP from IMP
Step 1 of 1: IMP dehydrogenase (EC 1.1.1.205). Genes: guaB (OP10G_2965, A0A068NS00)
  IMP + NAD(+) + H2O = XMP + NADH + H(+) [RHEA:11708]
